Arginine and proline metabolism in Desulfobacter postgatei 2ac9
Subsystem of EMBL GEMs Desulfobacter postgatei 2ac9, a genome-scale metabolic model of Desulfobacter postgatei 2ac9. It holds 28 reactions and 26 genes.
The model file names no subsystems; reactions are grouped by the subsystem or pathway that their identifiers have in BiGG, VMH, KEGG or MetaCyc, so a group may be only a fragment of its pathway.

1. Acetylornithine deacetylase (ACODA), EC 3.5.1.16
   N2-Acetyl-L-ornithine + H2O → Acetate + Ornithine  (cytosol)
   Genes: WP_004074643.1

2. Ornithine carbamoyltransferase (OCBT), EC 2.1.3.3
   Carbamoyl phosphate + Ornithine ⇌ L-Citrulline + H+ + Phosphate  (cytosol)
   Genes: WP_004072071.1

3. Argininosuccinate synthase (ARGSS), EC 6.3.4.5
   L-Aspartate + ATP + L-Citrulline → AMP + N(omega)-(L-Arginino)succinate + H+ + Diphosphate  (cytosol)
   Genes: WP_004074032.1

4. Argininosuccinate lyase (ARGSL), EC 4.3.2.1
   N(omega)-(L-Arginino)succinate ⇌ L-Arginine + Fumarate  (cytosol)
   Genes: WP_004072073.1

5. Ornithine Decarboxylase (ORNDC), EC 4.1.1.17
   H+ + Ornithine → CO2 + Putrescine  (cytosol)
   Genes: WP_004073447.1

6. Spermidine synthase (SPMS), EC 2.5.1.16
   S-Adenosylmethioninamine + Putrescine → 5-Methylthioadenosine + H+ + Spermidine  (cytosol)
   Genes: WP_004071361.1 or WP_004074805.1

7. 5  methylthioadenosine phosphorylase (MTAP), EC 2.4.2.28
   5-Methylthioadenosine + Phosphate → Adenine + 5-Methylthio-5-deoxy-D-ribose 1-phosphate  (cytosol)
   Genes: WP_004075080.1

8. 5-methylthioribose-1-phosphate isomerase (MTRI), EC 5.3.1.23
   5-Methylthio-5-deoxy-D-ribose 1-phosphate ⇌ 5-Methylthio-5-deoxy-D-ribulose 1-phosphate  (cytosol)
   Genes: WP_004075453.1

9. 5-Methylthio-5-deoxy-D-ribulose 1-phosphate dehydratase (MDRPD), EC 4.2.1.109
   5-Methylthio-5-deoxy-D-ribulose 1-phosphate → H2O + 2,3-diketo-5-methylthio-1-phosphopentane  (cytosol)

10. 2,3-diketo-5-methylthio-1-phosphopentane degradation reaction (DKMPPD)
   H2O + O2 + 2,3-diketo-5-methylthio-1-phosphopentane → Formate + 2 H+ + Phosphate + 2-keto-4-methylthiobutyrate  (cytosol)

11. 2-keto-4-methylthiobutyrate transamination (UNK3), EC 2.6.1.5, 2.6.1.57
   L-Glutamate + 2-keto-4-methylthiobutyrate → 2-Oxoglutarate + L-Methionine  (cytosol)
   Genes: WP_004072639.1

12. Acetylornithine transaminase (ACOTA), EC 2.6.1.11
   N2-Acetyl-L-ornithine + 2-Oxoglutarate ⇌ N-Acetyl-L-glutamate 5-semialdehyde + L-Glutamate  (cytosol)
   Genes: WP_004071048.1 or WP_004072070.1

13. N-acetyl-g-glutamyl-phosphate reductase (AGPR), EC 1.2.1.38
   N-Acetyl-L-glutamate 5-semialdehyde + NADP+ + Phosphate ⇌ N-Acetyl-L-glutamyl 5-phosphate + H+ + NADPH  (cytosol)
   Genes: WP_004071900.1

14. N-acetylornithine deacetylase (NACODA)
   N-Acetyl-L-glutamate 5-semialdehyde + H2O → Acetate + L-Glutamate 5-semialdehyde  (cytosol)
   Genes: WP_004074643.1

15. L-glutamate 5-semialdehyde dehydratase (spontaneous) (G5SADs)
   L-Glutamate 5-semialdehyde → 1-Pyrroline-5-carboxylate + H+ + H2O  (cytosol)
   Genes: none (spontaneous)

16. Pyrroline-5-carboxylate reductase(nadh) (P5CRx), EC 1.5.99.8
   1-Pyrroline-5-carboxylate + 2 H+ + NADH → NAD+ + L-Proline  (cytosol)
   Genes: WP_004075599.1

17. Proline dehydrogenase (PROD2), EC 1.5.99.8
   FAD + L-Proline → 1-Pyrroline-5-carboxylate + FADH2 + H+  (cytosol)
   Genes: WP_004074205.1

18. N-acetylglutamate synthase (ACGS), EC 2.3.1.1
   Acetyl-CoA + L-Glutamate → N-Acetyl-L-glutamate + CoA + H+  (cytosol)
   Genes: WP_004073763.1

19. Acetylglutamate kinase (ACGK), EC 2.7.2.8
   N-Acetyl-L-glutamate + ATP → N-Acetyl-L-glutamyl 5-phosphate + ADP  (cytosol)
   Genes: WP_004072068.1

20. Glutamate 5-kinase (GLU5K), EC 2.7.2.11
   ATP + L-Glutamate → ADP + L-Glutamate 5-phosphate  (cytosol)
   Genes: WP_004075357.1

21. Glutamate-5-semialdehyde dehydrogenase (G5SD), EC 1.2.1.41
   L-Glutamate 5-phosphate + H+ + NADPH → L-Glutamate 5-semialdehyde + NADP+ + Phosphate  (cytosol)
   Genes: WP_004075355.1

22. Ornithine transaminase (ORNTA), EC 2.6.1.13
   2-Oxoglutarate + Ornithine → L-Glutamate + L-Glutamate 5-semialdehyde  (cytosol)
   Genes: WP_004071048.1

23. Adenosylmethionine decarboxylase (ADMDC), EC 4.1.1.50
   S-Adenosyl-L-methionine + H+ → S-Adenosylmethioninamine + CO2  (cytosol)
   Genes: WP_004074803.1

24. Agmatinase (AGMT), EC 3.5.3.11
   Agmatine + H2O → Putrescine + Urea  (cytosol)
   Genes: WP_004075294.1

25. Aminopeptidase (pro-gly) (AMPTASEPG)
   H2O + L-Prolinylglycine → Glycine + L-Proline  (cytosol)
   Genes: WP_004070946.1 or WP_004074080.1

26. Carbamoyl-phosphate synthase (glutamine-hydrolysing) (CBPS), EC 6.3.5.5
   2 ATP + L-Glutamine + H2O + Bicarbonate → 2 ADP + Carbamoyl phosphate + L-Glutamate + 2 H+ + Phosphate  (cytosol)
   Genes: WP_004070783.1 or (WP_004070782.1 and WP_004070783.1)

27. Succinate-semialdehyde dehydrogenase (NAD) (SSALx), EC 1.2.1.24
   H2O + NAD+ + Succinic semialdehyde → 2 H+ + NADH + Succinate  (cytosol)
   Genes: WP_004074405.1

28. Succinate-semialdehyde dehydrogenase (NADP) (SSALy), EC 1.2.1.79
   H2O + NADP+ + Succinic semialdehyde → 2 H+ + NADPH + Succinate  (cytosol)
   Genes: WP_004074405.1

Genes: WP_004072068.1, WP_004073763.1, WP_004074643.1, WP_004071048.1, WP_004072070.1, WP_004074803.1, WP_004075294.1, WP_004071900.1, WP_004070946.1, WP_004074080.1, WP_004072073.1, WP_004074032.1, WP_004070783.1, WP_004070782.1, WP_004075355.1, WP_004075357.1, WP_004075080.1, WP_004075453.1, WP_004072071.1, WP_004073447.1, WP_004075599.1, WP_004074205.1, WP_004071361.1, WP_004074805.1, WP_004074405.1, WP_004072639.1